RNA polymerase - Phyllopteryx taeniolatus (common seadragon)
KEGG pathway ptao03020
Organism: Phyllopteryx taeniolatus (common seadragon) (Eukaryotes > Animals > Fishes > other Teleostei)
The steps and any description are KEGG's general ones. This genome's genes are matched to them by orthology.
Class: Genetic Information Processing > Transcription

Genes
polr1a (133484388): DNA-directed RNA polymerase I subunit RPA1 [K02999; EC 2.7.7.6]
polr1h (133471172): DNA-directed RNA polymerase I subunit RPA12 isoform X1 [K03000]
polr1b (133480556): DNA-directed RNA polymerase I subunit RPA2 [K03002; EC 2.7.7.6]
polr1f (133471361): DNA-directed RNA polymerase I subunit RPA43 [K03004]
polr1e (133477040): DNA-directed RNA polymerase I subunit RPA49 [K03005]
polr2a (133472765): DNA-directed RNA polymerase II subunit RPB1 [K03006; EC 2.7.7.6]
polr2l (133470759): DNA-directed RNA polymerases I, II, and III subunit RPABC5 [K03007]
polr2j (133483805): DNA-directed RNA polymerase II subunit RPB11-a [K03008]
polr2k (133470755): DNA-directed RNA polymerases I, II, and III subunit RPABC4 [K03009]
polr2b (133485154): DNA-directed RNA polymerase II subunit RPB2 [K03010; EC 2.7.7.6]
polr2c (133480368): DNA-directed RNA polymerase II subunit RPB3 [K03011]
polr2d (133482004): DNA-directed RNA polymerase II subunit RPB4 [K03012]
polr2eb (133480983): DNA-directed RNA polymerases I, II, and III subunit RPABC1 [K03013]
polr2f (133465433): DNA-directed RNA polymerases I, II, and III subunit RPABC2 [K03014]
polr2g (133484849): DNA-directed RNA polymerase II subunit RPB7 [K03015]
polr2h (133480346): DNA-directed RNA polymerases I, II, and III subunit RPABC3 [K03016]
polr2i (133482487): DNA-directed RNA polymerase II subunit RPB9 [K03017]
polr3a (133469433): DNA-directed RNA polymerase III subunit RPC1 isoform X1 [K03018; EC 2.7.7.6]
polr3k (133466439): DNA-directed RNA polymerase III subunit RPC10 [K03019]
polr1d (133484442): DNA-directed RNA polymerases I and III subunit RPAC2 [K03020]
polr3b (133478330): DNA-directed RNA polymerase III subunit RPC2 isoform X1 [K03021; EC 2.7.7.6]
polr3h (133466244): DNA-directed RNA polymerase III subunit RPC8 [K03022]
polr3c (133479437): DNA-directed RNA polymerase III subunit RPC3 [K03023]
polr3g (133475007): DNA-directed RNA polymerase III subunit RPC7 isoform X1 [K03024]
polr3glb (133485564): RNA polymerase III subunit GL b isoform X1 [K03024]
polr3f (133476961): DNA-directed RNA polymerase III subunit RPC6 isoform X1 [K03025]
133469612: DNA-directed RNA polymerase III subunit RPC4-like isoform X1 [K03026]
polr3d (133475536): DNA-directed RNA polymerase III subunit RPC4 [K03026]
polr1c (133485438): DNA-directed RNA polymerases I and III subunit RPAC1 isoform X1 [K03027]
polr3e (133469256): DNA-directed RNA polymerase III subunit RPC5 isoform X1 [K14721]
polr2m (133469543): protein GRINL1A [K21987]
crcp (133466843): DNA-directed RNA polymerase III subunit RPC9 [K25304]
polr1g (133482781): CD3e molecule, epsilon associated protein [K25436]
